# Xylene degradation - Staphylococcus schweitzeri
KEGG pathway ssh00622
Organism: Staphylococcus schweitzeri (Prokaryotes > Bacteria > Bacilli > Staphylococcus)
Projected from a reference pathway through KEGG orthologs, so not all of it need apply to this organism.
Class: Metabolism > Xenobiotics biodegradation and metabolism

Reactions:
* 4-Methylcatechol => 2-Hydroxy-5-methyl-cis,cis-muconic semialdehyde. 4-Methylcatechol + Oxygen <=> 2-Hydroxy-5-methyl-cis,cis-muconic semialdehyde (R05295, EC 1.13.11.2). Catalysed by catechol 2,3-dioxygenase: catE_1 (NCTC13712_01140), catE_2 (NCTC13712_02475).
* 2-Hydroxy-5-methyl-cis,cis-muconate <=> 2-Oxo-5-methyl-cis-muconate (R05389, EC 5.3.2.6). Catalysed by 4-oxalocrotonate tautomerase: NCTC13712_01354.
* 2,3-Dihydroxytoluene => 2-Hydroxy-6-keto-2,4-heptadienoate. 2,3-Dihydroxytoluene + Oxygen <=> 2-Hydroxy-6-keto-2,4-heptadienoate (R04089, EC 1.13.11.2). Catalysed by catechol 2,3-dioxygenase: catE_1, catE_2.

Compounds on the reference map, across all species:
Pyruvate; Acetyl-CoA; Acetaldehyde; Propanoyl-CoA; Propanal; 2-Hydroxy-2,4-pentadienoate; Toluate; 2,3-Dihydroxytoluene; 4-Hydroxy-2-oxopentanoate; 2-Hydroxy-6-keto-2,4-heptadienoate; p-Cymene; p-Cumic alcohol; 4-Isopropylbenzaldehyde; p-Cumate; cis-2,3-Dihydroxy-2,3-dihydro-p-cumate; 2,3-Dihydroxy-p-cumate; 2-Hydroxy-3-carboxy-6-oxo-7-methylocta-2,4-dienoate; 2-Hydroxy-6-oxo-7-methylocta-2,4-dienoate; 1,6-Dihydroxy-5-methylcyclohexa-2,4-dienecarboxylate; cis-1,2-Dihydroxy-4-methylcyclohexa-3,5-diene-1-carboxylate; 4-Methylcatechol; 1,2-Dihydroxy-6-methylcyclohexa-3,5-dienecarboxylate; p-Xylene; 4-Methylbenzyl alcohol; p-Tolualdehyde; 2-Hydroxy-5-methyl-cis,cis-muconic semialdehyde; 4-Hydroxy-2-oxohexanoic acid; m-Xylene; 3-Methylbenzaldehyde; m-Methylbenzoate; o-Xylene; 2-Methylbenzyl alcohol; 2-Methylbenzaldehyde; o-Toluate; 3-Methylbenzyl alcohol; 2-Hydroxy-5-methyl-cis,cis-muconate; 2-Oxo-5-methyl-cis-muconate; 2-Hydroxy-cis-hex-2,4-dienoate

Related pathways:
* Glycolysis / Gluconeogenesis; Citrate cycle (TCA cycle); Propanoate metabolism
